L-proline biosynthesis in Xanthomonas albilineans GPE PC73

Class: Amino-acid biosynthesis. Proteins placed by automatic annotation (unreviewed entries).

Sub-pathway: L-glutamate 5-semialdehyde from L-glutamate
Step 1 of 2: glutamate 5-kinase (EC 2.7.2.11). Genes: proB (XALc_1887, D2UEA7)
  L-glutamate + ATP = L-glutamyl 5-phosphate + ADP [RHEA:14877]
Step 2 of 2: glutamate-5-semialdehyde dehydrogenase (EC 1.2.1.41). Genes: proA (XALc_1886, D2UEA6)
  L-glutamate 5-semialdehyde + phosphate + NADP(+) = L-glutamyl 5-phosphate + NADPH + H(+) [RHEA:19541]

Sub-pathway: L-proline from L-glutamate 5-semialdehyde
Step 1 of 1: pyrroline-5-carboxylate reductase (EC 1.5.1.2). Genes: proC (XALc_2163, D2UEQ0)
  L-proline + NAD(+) = (S)-1-pyrroline-5-carboxylate + NADH + 2 H(+) [RHEA:14105]
  L-proline + NADP(+) = (S)-1-pyrroline-5-carboxylate + NADPH + 2 H(+) [RHEA:14109]
